Organism: Acinetobacter kookii. Proteins placed by automatic annotation (unreviewed entries).

Other members. Genes: efp (SAMN05421732_101476, A0A1G6GYV7)

Pathway: polypeptide chain elongation (protein biosynthesis) in Acinetobacter kookii.
